AGORA2 Achromobacter xylosoxidans ERR2221244: NAD metabolism
Organism: Achromobacter xylosoxidans ERR2221244
20 reactions and 15 genes.

1. L-aspartate oxidase (ASPO1), EC 1.4.3.16
   L-aspartate + Water + O2 -> Hydrogen peroxide + Ammonium + Oxaloacetate  (cytosol)
   Genes: ERR2221244.contigs.RAST.CDS.3069
   MetaNetX MNXR81763

2. L-aspartate oxidase (ASPO2), EC 1.4.3.16
   L-aspartate + Nicotinamide adenine dinucleotide -> 2 proton + Iminoaspartate + Nicotinamide adenine dinucleotide - reduced  (cytosol)
   Genes: ERR2221244.contigs.RAST.CDS.6081
   MetaNetX MNXR68417

3. quinolinate synthase (QULNS), EC 4.1.99.-
   Dihydroxyacetone phosphate + Iminoaspartate -> 2 Water + hydrogenphosphate + quinolinate(2-)  (cytosol)
   Genes: ERR2221244.contigs.RAST.CDS.3068
   MetaNetX MNXR84092

4. Nicotinate-Nucleotide Diphosphorylase (Carboxylating) (NNDPR), EC 2.4.2.19
   2 proton + 5-Phospho-alpha-D-ribose 1-diphosphate + quinolinate(2-) -> Carbon dioxide + Nicotinate D-ribonucleotide + Diphosphate  (cytosol)
   Genes: ERR2221244.contigs.RAST.CDS.1446
   Rhea 12736; KEGG R03348; MetaNetX MNXR101980

5. Nicotinate-Nucleotide Adenylyltransferase (NNATr), EC 2.7.7.1, 2.7.7.18
   ATP + proton + Nicotinate D-ribonucleotide -> Deamino-NAD+ + Diphosphate  (cytosol)
   Genes: ERR2221244.contigs.RAST.CDS.543
   Rhea 22863; KEGG R03005; MetaNetX MNXR101978

6. NAD synthase (nh3) (NADS1), EC 6.3.1.5, 6.3.5.1
   ATP + Deamino-NAD+ + Ammonium -> AMP + proton + Nicotinamide adenine dinucleotide + Diphosphate  (cytosol)
   Genes: ERR2221244.contigs.RAST.CDS.4871
   Rhea 21191; KEGG R00189; MetaNetX MNXR101897

7. NAD Synthase (Glutamine-Hydrolysing) (NADS2), EC 6.3.5.1
   ATP + Deamino-NAD+ + L-glutamine + Water -> AMP + L-glutamate + proton + Nicotinamide adenine dinucleotide + Diphosphate  (cytosol)
   Genes: ERR2221244.contigs.RAST.CDS.4871
   Rhea 24387; KEGG R00257; MetaNetX MNXR97678

8. Nicotinate-nucleotide dimethylbenzimidazole phosphoribosyltransferase (NNDMBRT), EC 2.4.2.21
   5,6-Dimethylbenzimidazole + Nicotinate D-ribonucleotide -> N1-(5-Phospho-alpha-D-ribosyl)-5,6-dimethylbenzimidazole + proton + Nicotinate  (cytosol)
   MetaNetX MNXR3837

9. NAPRTase (NAPRT), EC 2.4.2.11
   proton + Nicotinate + 5-Phospho-alpha-D-ribose 1-diphosphate -> Nicotinate D-ribonucleotide + Diphosphate  (cytosol)
   Genes: ERR2221244.contigs.RAST.CDS.3895
   MetaNetX MNXR101910

10. Nicotinate D-Ribonucleotide Phosphohydrolase (NT5C), EC 3.1.3.-, 3.1.3.5
   Water + Nicotinate D-ribonucleotide -> Nicotinate D-ribonucleoside + hydrogenphosphate  (cytosol)
   Genes: ERR2221244.contigs.RAST.CDS.3045
   Rhea 30938; KEGG R03346; MetaNetX MNXR102027

11. nucleotide phosphatase (NP1_r), EC 2.4.2.1
   proton + Nicotinate + alpha-D-Ribose 1-phosphate <-> Nicotinate D-ribonucleoside + hydrogenphosphate  (cytosol)
   Genes: ERR2221244.contigs.RAST.CDS.4668
   MetaNetX MNXR3856

12. L-aspartate oxidase (ASPO5), EC 1.4.3.16
   L-aspartate + Fumarate -> proton + Iminoaspartate + Succinate  (cytosol)

13. L-aspartate oxidase (ASPO6), EC 1.4.3.16
   L-aspartate + O2 -> Hydrogen peroxide + proton + Iminoaspartate  (cytosol)
   Genes: ERR2221244.contigs.RAST.CDS.3069
   MetaNetX MNXR81767

14. L-aspartate:nad[c]P+ oxidoreductase (deaminating) (L_ASPR), EC 1.4.1.21
   L-aspartate + Nicotinamide adenine dinucleotide phosphate -> 2 proton + Iminoaspartate + Nicotinamide adenine dinucleotide phosphate - reduced  (cytosol)
   Genes: ERR2221244.contigs.RAST.CDS.6081
   MetaNetX MNXR75066

15. NAD Kinase (NADK), EC 2.7.1.23
   ATP + Nicotinamide adenine dinucleotide -> ADP + proton + Nicotinamide adenine dinucleotide phosphate  (cytosol)
   Genes: ERR2221244.contigs.RAST.CDS.3669
   Rhea 18632; KEGG R00104; MetaNetX MNXR101882

16. NAD kinase (dTTP) (NADK2), EC 2.7.1.23
   dTTP + Nicotinamide adenine dinucleotide -> dTDP + proton + Nicotinamide adenine dinucleotide phosphate  (cytosol)
   Genes: ERR2221244.contigs.RAST.CDS.3669
   MetaNetX MNXR94325

17. Purine-Nucleoside Phosphorylase (PNP), EC 2.4.2.-, 2.4.2.1
   hydrogenphosphate + N-Ribosylnicotinamide <-> proton + Nicotinamide + alpha-D-Ribose 1-phosphate  (cytosol)
   Genes: ERR2221244.contigs.RAST.CDS.4668
   KEGG R02294; MetaNetX MNXR103048

18. Nicotinamide Ribotide (NMN) Synthetase (NMNS), EC 2.4.2.12
   proton + Nicotinamide + 5-Phospho-alpha-D-ribose 1-diphosphate -> NMN + Diphosphate  (cytosol)
   Genes: ERR2221244.contigs.RAST.CDS.4623
   Rhea 16152; KEGG R01271; MetaNetX MNXR101911

19. nicotinamidase (NNAM), EC 3.5.1.19
   Water + Nicotinamide -> Nicotinate + Ammonium  (cytosol)
   Genes: ERR2221244.contigs.RAST.CDS.2490
   MetaNetX MNXR83458

20. NAD(P) transhydrogenase (B-specific) (THD1), EC 1.6.1.1
   Nicotinamide adenine dinucleotide + Nicotinamide adenine dinucleotide phosphate - reduced <-> Nicotinamide adenine dinucleotide - reduced + Nicotinamide adenine dinucleotide phosphate  (cytosol)
   Genes: (ERR2221244.contigs.RAST.CDS.584 or ERR2221244.contigs.RAST.CDS.583) or ERR2221244.contigs.RAST.CDS.585
   MetaNetX MNXR3771